S-adenosyl-L-methionine biosynthesis in Rhynchosporium agropyri

Class: Amino-acid biosynthesis. Proteins placed by automatic annotation (unreviewed entries).

Sub-pathway: S-adenosyl-L-methionine from L-methionine
Step 1 of 1: methionine adenosyltransferase (EC 2.5.1.6). Genes: RAG0_13904 (A0A1E1LEN9)
  L-methionine + ATP + H2O = S-adenosyl-L-methionine + phosphate + diphosphate [RHEA:21080]

Not placed at a step:
Other members. Genes: RAG0_13554 (A0A1E1LDM5)
